Citric Acid Cycle in Corynebacterium humireducens NBRC 106098 DSM 45392
Subsystem of EMBL GEMs Corynebacterium humireducens NBRC 106098 DSM 45392, a genome-scale metabolic model of Corynebacterium humireducens NBRC 106098 DSM 45392. It holds 13 reactions and 14 genes.
The model file names no subsystems; reactions are grouped by the subsystem or pathway that their identifiers have in BiGG, VMH, KEGG or MetaCyc, so a group may be only a fragment of its pathway.

- CoA + S Succinyldihydrolipoamide → Succinyl-CoA + Dihydrolipoamide in the cytosol. Oxoglutarate dehydrogenase (dihydrolipoamide S-succinyltransferase) (EC 2.3.1.61), encoded by WP_052437846.1.
- ATP + CoA + Succinate ⇌ ADP + Phosphate + Succinyl-CoA in the cytosol. Succinyl-CoA synthetase (ADP-forming) (EC 6.2.1.5), encoded by WP_040086004.1 and WP_040086005.1.
- Fumarate + H2O ⇌ L-Malate in the cytosol. Fumarase (EC 4.2.1.2), encoded by WP_040085438.1.
- L-Malate + NAD+ ⇌ H+ + NADH + Oxaloacetate in the cytosol. Malate dehydrogenase (EC 1.1.1.37), encoded by WP_040086509.1 or WP_082028455.1.
- Acetyl-CoA + H2O + Oxaloacetate → Citrate + CoA + H+ in the cytosol. Citrate synthase (EC 2.3.3.3), encoded by WP_040085015.1 or WP_040085167.1.
- Citrate ⇌ Isocitrate in the cytosol. Aconitase (EC 4.2.1.3), encoded by WP_040085842.1.
- Cis-Aconitate + H2O ⇌ Isocitrate in the cytosol. Aconitase (half-reaction B, Isocitrate hydro-lyase) (EC 4.2.1.3), encoded by WP_040085588.1.
- Isocitrate + NADP+ ⇌ 2-Oxoglutarate + CO2 + NADPH in the cytosol. Isocitrate dehydrogenase (NADP) (EC 1.1.1.42), encoded by WP_040084995.1.
- 2-Oxoglutarate + H+ → CO2 + Succinic semialdehyde in the cytosol. 2 oxoglutarate decarboxylase (EC 4.1.1.71), encoded by WP_040085535.1.
- Citrate ⇌ Cis-Aconitate + H2O in the cytosol. Aconitase (half-reaction A, Citrate hydro-lyase) (EC 4.2.1.3), encoded by WP_040085588.1.
- Citrate → Acetate + Oxaloacetate in the cytosol. Citrate lyase (EC 4.1.3.6), encoded by WP_040085283.1.
- L-Malate + Ubiquinone-8 → Oxaloacetate + Ubiquinol-8 in the cytosol. Malate dehydrogenase (ubiquinone 8 as acceptor), encoded by WP_040086087.1.
- L-Malate + Menaquinone 8 → Menaquinol 8 + Oxaloacetate in the cytosol. Malate dehydrogenase (menaquinone 8 as acceptor), encoded by WP_040086087.1.